MapMan bin: RNA processing > RNA 3'-end processing > mRNA polyadenylation > Cleavage Factor I (CF-Im) complex > component CPFS6/CFIm68
Species: Quercus lobata
Database: MapMan bin assignment (PLAZA 5.0)
Identifier: 16.3.1.4.2
Parent bin: RNA processing > RNA 3'-end processing > mRNA polyadenylation > Cleavage Factor I (CF-Im) complex

Genes assigned to this bin (2):
- LOC115955359 (RNA-binding (RRM/RBD/RNP motifs) family protein)
- QL03p056073
